Quorum sensing - Priestia megaterium QM B1551
KEGG pathway bmq02024
Organism: Priestia megaterium QM B1551 (Prokaryotes > Bacteria > Bacilli > Priestia)
Genes are placed on KEGG's reference pathway by orthology. The organism may not use every step.
Class: Cellular Processes > Cellular community - prokaryotes

## Interactions and regulation (reference wiring, genes placed by orthology)
* Oxygen activates BMQ_0216 [ciaH].
* BMQ_0216 [ciaH] activates BMQ_0215 [ciaR] by phosphorylation.
* luxS is linked to R-THMF (relation type not given).
* spo0F activates spo0A by phosphorylation.
* spo0B activates spo0A by phosphorylation.
* BMQ_pBM70151 [nisA]/BMQ_pBM70152 [nisA] is linked to BMQ_pBM70140 [nisK] (relation type not given).
* BMQ_pBM70140 [nisK] activates BMQ_pBM70141 [nisR] by phosphorylation.
* BMQ_pBM70141 [nisR] induces expression of BMQ_pBM70151 [nisA]/BMQ_pBM70152 [nisA], BMQ_pBM70150 [lanB], BMQ_pBM70148 [lanC], BMQ_pBM70149 [nisT], BMQ_pBM50069 [nisP]/BMQ_pBM70139 [nisP], BMQ_pBM70140 [nisK] and BMQ_pBM70141 [nisR].

## Genes
* luxS (BMQ_4872): S-ribosylhomocysteine lyase [K07173; EC 4.4.1.21]
* hfq (BMQ_4105): RNA chaperone Hfq [K03666]
* trpE (BMQ_4323): anthranilate synthase component I [K01657; EC 4.1.3.27]
* BMQ_3274: phenazine biosynthesis protein, PhzF family [K06998; EC 5.3.3.17]
* BMQ_2467: glutamate decarboxylase [K01580; EC 4.1.1.15]
* BMQ_2913: putative branched-chain amino acid ABC transporter, branched-chain amino acid-binding protein [K01999]
* BMQ_2912: putative branched-chain amino acid ABC transporter, permease protein [K01997]
* BMQ_2911: putative branched-chain amino acid ABC transporter, permease protein [K01998]
* BMQ_2910: putative branched-chain amino acid ABC transporter, ATP-binding protein [K01995]
* BMQ_2909: putative branched-chain amino acid ABC transporter, ATP-binding protein [K01996]
* lcfA (BMQ_0609): long chain fatty acid-CoA ligase [K01897; EC 6.2.1.3]
* BMQ_2355: putative long-chain fatty-acid-CoA ligase [K01897; EC 6.2.1.3]
* BMQ_2495: AMP-binding enzyme, possible long chain fatty acid CoA ligase [K01897; EC 6.2.1.3]
* lcfA (BMQ_4734): long-chain-fatty-acid--CoA ligase [K01897; EC 6.2.1.3]
* BMQ_3597: putative transcriptional regulator, cyclic nucleotide binding protein [K10914]
* BMQ_3598: putative transcriptional regulator [K10914]
* BMQ_1126: mannan endo-1,4-beta-mannosidase [K01218; EC 3.2.1.78]
* BMQ_1963: GTP cyclohydrolase II domain protein [K01497; EC 3.5.4.25]
* ribD (BMQ_1964): riboflavin biosynthesis protein RibD [K11752; EC 3.5.4.26, 1.1.1.193]
* BMQ_3081: conserved hypothetical protein [K09936]
* BMQ_3082: hypothetical protein [K09936]
* BMQ_0216: two-component sensor histidine kinase [K14982; EC 2.7.13.3]
* BMQ_0215: two-component response regulator [K14983]
* oppA (BMQ_0705): oligopeptide ABC transporter, oligopeptide-binding protein OppA [K15580]
* oppB (BMQ_0706): oligopeptide ABC transporter, permease protein OppB [K15581]
* oppC (BMQ_0707): oligopeptide ABC transporter, permease protein OppC [K15582]
* oppD (BMQ_0708): oligopeptide ABC transporter, ATP-binding protein OppD [K15583]
* oppF (BMQ_0709): oligopeptide ABC transporter, ATP-binding protein OppF [K10823]
* BMQ_0509: putative oligopeptide ABC transporter, oligopetide-binding protein [K02035]
* appA (BMQ_0700): oligopeptide ABC transporter, oligopeptide-binding protein AppA [K02035]
* BMQ_2834: putative oligopeptide ABC transporter, oligopeptide-binding protein [K02035]
* appA (BMQ_3403): oligopeptide ABC transporter, oligopeptide-binding protein AppA [K02035]
* appB (BMQ_0701): oligopeptide ABC transporter, permease protein AppB [K02033]
* BMQ_2833: putative oligopeptide ABC transporter, permease protein [K02033]
* appB (BMQ_3404): oligopeptide ABC transporter, permease protein AppB [K02033]
* appC (BMQ_0702): oligopeptide ABC transporter, permease protein AppC [K02034]
* BMQ_2832: putative oligopeptide ABC transporter, permease protein [K02034]
* appC (BMQ_3405): oligopeptide ABC transporter, permease protein AppC [K02034]
* appD (BMQ_0698): oligopeptide ABC transporter, ATP-binding protein AppD [K02031]
* appD (BMQ_3406): oligopeptide ABC transporter, ATP-binding protein AppD [K02031]
* appF (BMQ_0699): oligopeptide ABC transporter, ATP-binding protein AppF [K02032]
* ykfD (BMQ_1481): putative oligopeptide ABC transporter, ATP-binding protein [K02032]
* BMQ_2830: putative oligopeptide ABC transporter, ATP-binding protein [K02032]
* oxaA (BMQ_4015): membrane protein OxaA [K03217]
* oxaA (BMQ_5282): membrane protein OxaA [K03217]
* BMQ_pBM70154: conserved hypothetical protein [K02251]
* ATPase (BMQ_pBM70155): putative sensor histidine kinase [K07680; EC 2.7.13.3]
* comK (BMQ_1150): competence transcription factor K [K02250]
* secDF (BMQ_4634): protein-export membrane protein SecDF [K12257]
* secE (BMQ_0121): preprotein translocase, SecE subunit [K03073]
* secG (BMQ_5045): preprotein translocase, SecG subunit [K03075]
* secY (BMQ_0158): preprotein translocase, SecY subunit [K03076]
* yajC (BMQ_4639): preprotein translocase, YajC subunit [K03210]
* secA (BMQ_5097): preprotein translocase, SecA subunit [K03070; EC 7.4.2.8]
* ftsY (BMQ_4217): signal recognition particle-docking protein FtsY [K03110]
* ffh (BMQ_4215): signal recognition particle protein [K03106; EC 3.6.5.4]
* degU (BMQ_5121): two-component response regulator DegU [K07692]
* spo0F (BMQ_5176): sporulation initiation phosphotransferase F (response regulator) [K02490]
* spo0B (BMQ_4658): sporulation initiation phosphotransferase [K06375; EC 2.7.-.-]
* spo0A (BMQ_4450): stage 0 sporulation protein [K07699]
* BMQ_pBM70151: antibiotic protein, putative [K20482]
* BMQ_pBM70152: antibiotic protein, putative [K20482]
* BMQ_pBM70150: Lantibiotic dehydratase [K20483; EC 3.13.2.4]
* BMQ_pBM70148: lanthionine synthetase C-like protein [K20484; EC 3.13.2.4]
* BMQ_pBM70149: ABC transporter, ATP-binding protein [K20485]
* BMQ_pBM50069: intracellular serine protease [K20486; EC 3.4.21.-]
* BMQ_pBM70139: peptidase, S8A family [K20486; EC 3.4.21.-]
* BMQ_pBM70140: sensor histidine kinase [K20487; EC 2.7.13.3]
* BMQ_pBM70141: DNA-binding response regulator [K20488]
